Regulon: SapurV1A.0300s0080 targets
Species: Salix purpurea
Database: PlantRegMap
Method: promoter motif matches that lie in conserved elements or pass the FunTFBS conservation filter

Targets with a functional binding site (FunTFBS) (61):
SapurV1A.0605s0010 SapurV1A.1190s0020 SapurV1A.0194s0020 SapurV1A.0086s0280 SapurV1A.0835s0180 SapurV1A.3173s0010 SapurV1A.0260s0320 SapurV1A.0332s0100 SapurV1A.0056s0610 SapurV1A.0371s0370 SapurV1A.0097s0200 SapurV1A.0027s0780 SapurV1A.0694s0010 SapurV1A.0773s0100 SapurV1A.3677s0020 SapurV1A.0196s0170 SapurV1A.0018s0420 SapurV1A.1356s0090 SapurV1A.0283s0270 SapurV1A.0042s0340 SapurV1A.1436s0040 SapurV1A.0279s0310 SapurV1A.0007s0090 SapurV1A.0652s0060 SapurV1A.3173s0020
SapurV1A.0158s0300 SapurV1A.0010s0560 SapurV1A.2931s0010 SapurV1A.1605s0010 SapurV1A.0554s0080 SapurV1A.0272s0070 SapurV1A.0914s0050 SapurV1A.0608s0240 SapurV1A.0170s0120 SapurV1A.1230s0030 SapurV1A.1836s0100 SapurV1A.3126s0030 SapurV1A.0057s0100 SapurV1A.0465s0010 SapurV1A.1120s0020 SapurV1A.0145s0100 SapurV1A.0821s0150 SapurV1A.0952s0030 SapurV1A.1308s0060 SapurV1A.0052s0900 SapurV1A.3329s0010 SapurV1A.1229s0070 SapurV1A.3780s0010 SapurV1A.0168s0420 SapurV1A.0534s0230
SapurV1A.0130s0250 SapurV1A.1344s0030 SapurV1A.0640s0090 SapurV1A.0112s0180 SapurV1A.0135s0570 SapurV1A.2976s0010 SapurV1A.0420s0310 SapurV1A.0167s0440 SapurV1A.2063s0020 SapurV1A.0036s0880 SapurV1A.0905s0030

Targets with a motif in a conserved element (420):
SapurV1A.2189s0030, SapurV1A.0132s0330, SapurV1A.0075s0260, SapurV1A.0426s0040, SapurV1A.1457s0040, SapurV1A.1018s0120, SapurV1A.1747s0050, SapurV1A.2967s0050, SapurV1A.0448s0010, SapurV1A.2172s0010, SapurV1A.1557s0040, SapurV1A.0039s0470, SapurV1A.0348s0320, SapurV1A.0920s0200, SapurV1A.1302s0050, SapurV1A.4240s0010, SapurV1A.1846s0060, SapurV1A.0890s0020, SapurV1A.0134s0420, SapurV1A.0007s0030, SapurV1A.0705s0070, SapurV1A.1409s0070, SapurV1A.0133s0110, SapurV1A.0124s0090, SapurV1A.1483s0080,
SapurV1A.0024s0790, SapurV1A.0413s0050, SapurV1A.0856s0090, SapurV1A.1526s0020, SapurV1A.0118s0430, SapurV1A.0285s0280, SapurV1A.0108s0150, SapurV1A.0027s0660, SapurV1A.4118s0010, SapurV1A.0035s0320, SapurV1A.1769s0020, SapurV1A.0829s0180, SapurV1A.0839s0060, SapurV1A.0087s0050, SapurV1A.0073s0460, SapurV1A.1381s0020, SapurV1A.0339s0150, SapurV1A.0005s1130, SapurV1A.2866s0010, SapurV1A.0408s0090, SapurV1A.1383s0050, SapurV1A.0286s0100, SapurV1A.0180s0120, SapurV1A.0430s0120, SapurV1A.0546s0020,
SapurV1A.0024s0620, SapurV1A.2832s0010, SapurV1A.0014s0770, SapurV1A.0201s0240, SapurV1A.0765s0080, SapurV1A.0066s0420, SapurV1A.0574s0200, SapurV1A.1617s0010, SapurV1A.0326s0340, SapurV1A.1835s0030, SapurV1A.0021s0080, SapurV1A.0320s0030, SapurV1A.0016s0610, SapurV1A.0020s0460, SapurV1A.0557s0280, SapurV1A.0005s0400, SapurV1A.0087s0280, SapurV1A.1205s0060, SapurV1A.2660s0020, SapurV1A.0777s0070, SapurV1A.0773s0170, SapurV1A.0038s0280, SapurV1A.0037s0730, SapurV1A.0126s0360, SapurV1A.2846s0010,
SapurV1A.3283s0020, SapurV1A.0053s0700, SapurV1A.0215s0030, SapurV1A.0023s0750, SapurV1A.0152s0550, SapurV1A.0463s0080, SapurV1A.0010s0710, SapurV1A.0173s0180, SapurV1A.0719s0070, SapurV1A.3602s0010, SapurV1A.0255s0040, SapurV1A.1565s0010, SapurV1A.0626s0100, SapurV1A.0450s0190, SapurV1A.0004s0650, SapurV1A.0032s0550, SapurV1A.2394s0040, SapurV1A.0712s0060, SapurV1A.0423s0200, SapurV1A.0008s0840, SapurV1A.0801s0200, SapurV1A.0281s0200, SapurV1A.0248s0170, SapurV1A.0438s0160, SapurV1A.0061s0430,
SapurV1A.1253s0010, SapurV1A.0003s0720, SapurV1A.1187s0060, SapurV1A.0100s0240, SapurV1A.0021s0530, SapurV1A.0390s0250, SapurV1A.0542s0240, SapurV1A.0170s0110, SapurV1A.0390s0300, SapurV1A.1921s0060, SapurV1A.0037s0030, SapurV1A.0480s0170, SapurV1A.0669s0100, SapurV1A.2418s0010, SapurV1A.1090s0040, SapurV1A.0802s0040, SapurV1A.0036s0110, SapurV1A.0558s0090, SapurV1A.0459s0060, SapurV1A.0632s0090, SapurV1A.2563s0010, SapurV1A.0388s0170, SapurV1A.0467s0010, SapurV1A.1253s0040, SapurV1A.0059s0410,
SapurV1A.0858s0110, SapurV1A.3733s0010, SapurV1A.0623s0040, SapurV1A.0145s0310, SapurV1A.0012s0170, SapurV1A.0329s0150, SapurV1A.2323s0010, SapurV1A.0317s0190, SapurV1A.0106s0300, SapurV1A.0474s0100, SapurV1A.1647s0010, SapurV1A.2197s0050, SapurV1A.0141s0150, SapurV1A.0101s0360, SapurV1A.0015s0900, SapurV1A.2868s0030, SapurV1A.0660s0030, SapurV1A.1856s0050, SapurV1A.0040s0240, SapurV1A.0017s0270, SapurV1A.2069s0040, SapurV1A.1022s0040, SapurV1A.0555s0100, SapurV1A.0268s0080, SapurV1A.2750s0010,
SapurV1A.3336s0010, SapurV1A.0092s0450, SapurV1A.0081s0080, SapurV1A.0909s0140, SapurV1A.0237s0120, SapurV1A.2129s0040, SapurV1A.0326s0130, SapurV1A.0215s0420, SapurV1A.0013s0770, SapurV1A.0090s0690, SapurV1A.2136s0020, SapurV1A.0295s0330, SapurV1A.0263s0390, SapurV1A.0518s0290, SapurV1A.0288s0210, SapurV1A.0213s0370, SapurV1A.1141s0040, SapurV1A.0614s0090, SapurV1A.1885s0040, SapurV1A.0500s0140, SapurV1A.0069s0260, SapurV1A.0623s0030, SapurV1A.1030s0120, SapurV1A.0450s0210, SapurV1A.0334s0020,
SapurV1A.0281s0230, SapurV1A.0090s0820, SapurV1A.0022s0230, SapurV1A.0601s0080, SapurV1A.2880s0020, SapurV1A.0394s0030, SapurV1A.0007s0420, SapurV1A.0003s0950, SapurV1A.0011s0620, SapurV1A.0311s0090, SapurV1A.0210s0240, SapurV1A.1216s0090, SapurV1A.0028s0310, SapurV1A.0255s0090, SapurV1A.0056s0480, SapurV1A.0411s0260, SapurV1A.1225s0060, SapurV1A.1968s0070, SapurV1A.0039s0150, SapurV1A.0922s0010, SapurV1A.0481s0010, SapurV1A.0189s0220, SapurV1A.0403s0300, SapurV1A.0016s1020, SapurV1A.0196s0080,
SapurV1A.0589s0140, SapurV1A.0027s0350, SapurV1A.0751s0110, SapurV1A.3390s0030, SapurV1A.0354s0340, SapurV1A.0403s0050, SapurV1A.0165s0230, SapurV1A.0013s0360, SapurV1A.1239s0050, SapurV1A.0950s0040, SapurV1A.0004s0240, SapurV1A.0055s0180, SapurV1A.0125s0210, SapurV1A.0025s0170, SapurV1A.0623s0060, SapurV1A.0026s0300, SapurV1A.0575s0100, SapurV1A.0209s0160, SapurV1A.0333s0110, SapurV1A.0077s0480, SapurV1A.5416s0020, SapurV1A.1167s0070, SapurV1A.0187s0330, SapurV1A.0084s0280, SapurV1A.0371s0330,
SapurV1A.1030s0030, SapurV1A.0013s0970, SapurV1A.1225s0020, SapurV1A.0406s0200, SapurV1A.0507s0180, SapurV1A.0289s0180, SapurV1A.0110s0050, SapurV1A.0040s0150, SapurV1A.0001s0750, SapurV1A.1212s0170, SapurV1A.1485s0060, SapurV1A.0110s0290, SapurV1A.1390s0020, SapurV1A.0566s0200, SapurV1A.0061s0720, SapurV1A.0525s0230, SapurV1A.0088s0190, SapurV1A.0443s0100, SapurV1A.0018s0190, SapurV1A.0268s0090, SapurV1A.0227s0140, SapurV1A.0128s0100, SapurV1A.0397s0050, SapurV1A.0463s0190, SapurV1A.0103s0230,
SapurV1A.0053s0160, SapurV1A.0224s0160, SapurV1A.0230s0340, SapurV1A.0163s0220, SapurV1A.0223s0390, SapurV1A.1276s0070, SapurV1A.1197s0170, SapurV1A.0003s0050, SapurV1A.0532s0150, SapurV1A.0498s0120, SapurV1A.0686s0120, SapurV1A.0089s0100, SapurV1A.0322s0090, SapurV1A.0585s0120, SapurV1A.1676s0020, SapurV1A.0842s0140, SapurV1A.2355s0010, SapurV1A.0054s0630, SapurV1A.0407s0150, SapurV1A.0089s0320, SapurV1A.0081s0110, SapurV1A.0248s0040, SapurV1A.1694s0020, SapurV1A.0326s0460, SapurV1A.0644s0140,
SapurV1A.0146s0140, SapurV1A.0213s0300, SapurV1A.0096s0480, SapurV1A.1660s0020, SapurV1A.1531s0080, SapurV1A.0061s0600, SapurV1A.0220s0490, SapurV1A.0787s0160, SapurV1A.0122s0440, SapurV1A.0008s0920, SapurV1A.0153s0040, SapurV1A.0087s0240, SapurV1A.0970s0010, SapurV1A.0366s0010, SapurV1A.0029s0390, SapurV1A.0203s0060, SapurV1A.0095s0120, SapurV1A.0001s2500, SapurV1A.0379s0320, SapurV1A.0535s0060, SapurV1A.1610s0050, SapurV1A.0862s0170, SapurV1A.0089s0570, SapurV1A.0318s0020, SapurV1A.0021s0620,
SapurV1A.0262s0090, SapurV1A.1146s0020, SapurV1A.1170s0070, SapurV1A.0093s0290, SapurV1A.0477s0010, SapurV1A.0766s0040, SapurV1A.1209s0060, SapurV1A.0348s0220, SapurV1A.0533s0340, SapurV1A.3017s0040, SapurV1A.0003s0940, SapurV1A.0038s0620, SapurV1A.0805s0050, SapurV1A.2194s0020, SapurV1A.0210s0080, SapurV1A.0453s0100, SapurV1A.1156s0130, SapurV1A.0404s0100, SapurV1A.0060s0170, SapurV1A.0067s0400, SapurV1A.1463s0030, SapurV1A.0196s0370, SapurV1A.0007s1180, SapurV1A.0694s0030, SapurV1A.0012s0480,
SapurV1A.0022s0150, SapurV1A.1730s0070, SapurV1A.3393s0020, SapurV1A.0015s0960, SapurV1A.0038s0190, SapurV1A.0130s0210, SapurV1A.1030s0130, SapurV1A.0182s0260, SapurV1A.0298s0090, SapurV1A.0370s0030, SapurV1A.0276s0100, SapurV1A.0062s0140, SapurV1A.0005s0040, SapurV1A.2374s0030, SapurV1A.0756s0070, SapurV1A.0394s0090, SapurV1A.0764s0090, SapurV1A.0059s0550, SapurV1A.0178s0020, SapurV1A.0056s0560, SapurV1A.0204s0040, SapurV1A.0828s0060, SapurV1A.0179s0350, SapurV1A.0021s0410, SapurV1A.0213s0350,
SapurV1A.0024s0630, SapurV1A.0176s0230, SapurV1A.0129s0280, SapurV1A.0924s0150, SapurV1A.0236s0230, SapurV1A.0985s0150, SapurV1A.1258s0060, SapurV1A.2798s0010, SapurV1A.2016s0030, SapurV1A.0500s0240, SapurV1A.0029s0750, SapurV1A.0399s0020, SapurV1A.0220s0060, SapurV1A.0375s0120, SapurV1A.1886s0010, SapurV1A.0041s0820, SapurV1A.0063s0040, SapurV1A.0289s0050, SapurV1A.1095s0080, SapurV1A.1122s0110, SapurV1A.0327s0280, SapurV1A.0042s0660, SapurV1A.0330s0210, SapurV1A.0342s0170, SapurV1A.0011s0410,
SapurV1A.0871s0010, SapurV1A.0051s0110, SapurV1A.0003s0650, SapurV1A.0533s0350, SapurV1A.0253s0270, SapurV1A.0309s0180, SapurV1A.0956s0060, SapurV1A.1241s0090, SapurV1A.0054s0040, SapurV1A.0218s0010, SapurV1A.3456s0010, SapurV1A.0006s0130, SapurV1A.0008s0960, SapurV1A.1854s0030, SapurV1A.1566s0020, SapurV1A.0933s0070, SapurV1A.0051s0240, SapurV1A.0248s0400, SapurV1A.1383s0060, SapurV1A.0258s0280, SapurV1A.0745s0010, SapurV1A.0018s0010, SapurV1A.0010s0900, SapurV1A.0280s0010, SapurV1A.0033s0300,
SapurV1A.0676s0080, SapurV1A.1190s0030, SapurV1A.0873s0030, SapurV1A.4158s0020, SapurV1A.0489s0170, SapurV1A.0255s0210, SapurV1A.0009s1160, SapurV1A.1416s0010, SapurV1A.0429s0130, SapurV1A.1308s0020, SapurV1A.0894s0190, SapurV1A.1734s0030, SapurV1A.0211s0010, SapurV1A.0706s0050, SapurV1A.0106s0360, SapurV1A.0524s0120, SapurV1A.0021s0370, SapurV1A.1276s0050, SapurV1A.0738s0030, SapurV1A.0003s0170
